A KEGG organism pathway
Organism: Allobosea vestrisii (Prokaryotes > Bacteria > Alphaproteobacteria > Allobosea)
Derived from the reference map by orthology, which does not show that the pathway is active here.

## Reaction sequence 1 (genes listed for only part of it)
(1) Phosphoenolpyruvate + D-Erythrose 4-phosphate => 2-Dehydro-3-deoxy-D-arabino-heptonate 7-phosphate. Phosphoenolpyruvate + D-Erythrose 4-phosphate + H2O <=> 2-Dehydro-3-deoxy-D-arabino-heptonate 7-phosphate + Orthophosphate (R01826, EC 2.5.1.54). Catalysed by 3-deoxy-7-phosphoheptulonate synthase: QO058_26135.
(2) 2-Dehydro-3-deoxy-D-arabino-heptonate 7-phosphate => 3-Dehydroquinate. 2-Dehydro-3-deoxy-D-arabino-heptonate 7-phosphate <=> 3-Dehydroquinate + Orthophosphate (R03083, EC 4.2.3.4). Catalysed by 3-dehydroquinate synthase: aroB (QO058_12735).
(3) 3-Dehydroquinate <=> 3-Dehydroshikimate. 3-Dehydroquinate <=> 3-Dehydroshikimate + H2O (R03084, EC 4.2.1.10). Catalysed by 3-dehydroquinate dehydratase II: aroQ (QO058_19675), aroQ (QO058_19975).
(4) 3-Dehydroshikimate <=> Shikimate. Reaction R02413. No gene is listed for this step.
(5) Shikimate => Shikimate 3-phosphate. ATP + Shikimate <=> ADP + Shikimate 3-phosphate (R02412, EC 2.7.1.71). Catalysed by shikimate kinase: QO058_12730.
(6) Shikimate 3-phosphate <=> 5-O-(1-Carboxyvinyl)-3-phosphoshikimate. Phosphoenolpyruvate + Shikimate 3-phosphate <=> Orthophosphate + 5-O-(1-Carboxyvinyl)-3-phosphoshikimate (R03460, EC 2.5.1.19). Catalysed by 3-phosphoshikimate 1-carboxyvinyltransferase: QO058_27615.
(7) 5-O-(1-Carboxyvinyl)-3-phosphoshikimate => Chorismate. 5-O-(1-Carboxyvinyl)-3-phosphoshikimate <=> Chorismate + Orthophosphate (R01714, EC 4.2.3.5). Catalysed by chorismate synthase: aroC (QO058_11970).

## Reaction sequence 2 (genes listed for only part of it)
(1) Chorismate => Anthranilate. Chorismate + Ammonia <=> Anthranilate + Pyruvate + H2O (R00985, EC 4.1.3.27). Catalysed by anthranilate synthase component I: trpE (QO058_01785); anthranilate synthase component II: QO058_01845. Alternatively: Chorismate + L-Glutamine <=> Anthranilate + Pyruvate + L-Glutamate (R00986, EC 4.1.3.27). Catalysed by anthranilate synthase component I: trpE; anthranilate synthase component II: QO058_01845.
(2) Anthranilate <=> N-(5-Phospho-D-ribosyl)anthranilate. Reaction R01073. No gene is listed for this step.
(3) N-(5-Phospho-D-ribosyl)anthranilate <=> 1-(2-Carboxyphenylamino)-1-deoxy-D-ribulose 5-phosphate (R03509, EC 5.3.1.24). Catalysed by phosphoribosylanthranilate isomerase: QO058_17575.
(4) 1-(2-Carboxyphenylamino)-1-deoxy-D-ribulose 5-phosphate <=> Indoleglycerol phosphate. 1-(2-Carboxyphenylamino)-1-deoxy-D-ribulose 5-phosphate <=> Indoleglycerol phosphate + CO2 + H2O (R03508, EC 4.1.1.48). Catalysed by indole-3-glycerol phosphate synthase: trpC (QO058_01855).
(5) Indoleglycerol phosphate <=> L-Tryptophan. L-Serine + Indoleglycerol phosphate <=> L-Tryptophan + D-Glyceraldehyde 3-phosphate + H2O (R02722, EC 4.2.1.20). Catalysed by tryptophan synthase alpha chain: trpA (QO058_17555); tryptophan synthase beta chain: trpB (QO058_17570).

## Reaction sequence 3 (genes listed for only part of it)
(1) Chorismate <=> Prephenate. Reaction R01715. No gene is listed for this step.
(2) Prephenate => Phenylpyruvate. Prephenate <=> Phenylpyruvate + H2O + CO2 (R01373, EC 4.2.1.51, 4.2.1.91). Catalysed by cyclohexadienyl dehydratase: QO058_16300, QO058_16305; prephenate dehydratase: QO058_21820.
(3) Phenylpyruvate <=> L-Phenylalanine. L-Phenylalanine + 2-Oxoglutarate <=> Phenylpyruvate + L-Glutamate (R00694, EC 2.6.1.1, 2.6.1.57, 2.6.1.9). Catalysed by aspartate aminotransferase: QO058_20790, QO058_23980; histidinol-phosphate aminotransferase: QO058_22055; aromatic-amino-acid transaminase: QO058_07755.

## Reaction sequence 4 (genes listed for only part of it)
(1) Chorismate <=> Prephenate. Reaction R01715. No gene is listed for this step.
(2) Prephenate <=> 3-(4-Hydroxyphenyl)pyruvate. Prephenate + NAD+ <=> 3-(4-Hydroxyphenyl)pyruvate + CO2 + NADH + H+ (R01728, EC 1.3.1.12). Catalysed by cyclohexadieny/prephenate dehydrogenase: QO058_22060.
(3) 3-(4-Hydroxyphenyl)pyruvate <=> L-Tyrosine. L-Tyrosine + 2-Oxoglutarate <=> 3-(4-Hydroxyphenyl)pyruvate + L-Glutamate (R00734, EC 2.6.1.1, 2.6.1.57, 2.6.1.9). Catalysed by aspartate aminotransferase: QO058_20790, QO058_23980; histidinol-phosphate aminotransferase: QO058_22055; aromatic-amino-acid transaminase: QO058_07755.

## Reaction sequence 5 (genes listed for only part of it)
(1) Chorismate <=> Prephenate. Reaction R01715. No gene is listed for this step.
(2) Prephenate => L-Arogenate. Oxaloacetate + L-Arogenate <=> L-Aspartate + Prephenate (R01731, EC 2.6.1.57). Catalysed by aromatic-amino-acid transaminase: QO058_07755.
(3) L-Arogenate => L-Tyrosine. L-Arogenate + NAD+ <=> L-Tyrosine + CO2 + NADH + H+ (R00732, EC 1.3.1.43). Catalysed by cyclohexadieny/prephenate dehydrogenase: QO058_22060.

## Further reactions
  L-Arogenate => L-Phenylalanine. L-Arogenate <=> L-Phenylalanine + H2O + CO2 (R00691, EC 4.2.1.51, 4.2.1.91). Catalysed by cyclohexadienyl dehydratase: QO058_16300, QO058_16305; prephenate dehydratase: QO058_21820.
  Shikimate <=> 3-Dehydroshikimate. Shikimate + NAD+ <=> 3-Dehydroshikimate + NADH + H+ (R06847, EC 1.1.1.24). Catalysed by quinate/shikimate dehydrogenase (NAD+): QO058_24235.
  Indoleglycerol phosphate <=> Indole. Indoleglycerol phosphate <=> Indole + D-Glyceraldehyde 3-phosphate (R02340, EC 4.2.1.20). Catalysed by tryptophan synthase alpha chain: trpA; tryptophan synthase beta chain: trpB.
  Indole => L-Tryptophan. L-Serine + Indole <=> L-Tryptophan + H2O (R00674, EC 4.2.1.20). Catalysed by tryptophan synthase alpha chain: trpA; tryptophan synthase beta chain: trpB.
  2-Benzylmalic acid <=> 3-Benzylmalic acid (R10501, EC 4.2.1.-). Catalysed by 3-benzylmalate isomerase: QO058_04620.
  Quinate <=> 3-Dehydroquinate. Quinate + NAD+ <=> 3-Dehydroquinate + NADH + H+ (R01872, EC 1.1.1.24). Catalysed by quinate/shikimate dehydrogenase (NAD+): QO058_24235.

## Compounds on the reference map, across all species
Phosphoenolpyruvate; L-Tryptophan; L-Phenylalanine; L-Tyrosine; Anthranilate; 5-Phospho-alpha-D-ribose 1-diphosphate; Phenylpyruvate; 3,4-Dihydroxybenzoate; Chorismate; Prephenate; D-Erythrose 4-phosphate; Quinate; D-Fructose 1,6-bisphosphate; L-Aspartate 4-semialdehyde; Indole; Shikimate; 3-Hydroxybenzoate; L-Arogenate; 3-Dehydroquinate; D-Fructose 1-phosphate; 3-(4-Hydroxyphenyl)pyruvate; 5-O-(1-Carboxyvinyl)-3-phosphoshikimate; 1-(2-Carboxyphenylamino)-1-deoxy-D-ribulose 5-phosphate; 3-Dehydroshikimate; Shikimate 3-phosphate; Indoleglycerol phosphate; N-(5-Phospho-D-ribosyl)anthranilate; 2-Dehydro-3-deoxy-D-arabino-heptonate 7-phosphate; 6-Deoxy-5-ketofructose 1-phosphate; 2-Amino-3,7-dideoxy-D-threo-hept-6-ulosonic acid; L-Homophenylalanine; 2-Oxo-4-phenylbutyric acid; 2-Benzylmalic acid; 3-Benzylmalic acid; (4R,5R)-4,5-Dihydroxycyclohexa-1(6),2-diene-1-carboxylate

The pathway described above: Phenylalanine, tyrosine and tryptophan biosynthesis - Allobosea vestrisii
KEGG pathway bves00400
Class: Metabolism > Amino acid metabolism

## Related pathways
  Glycolysis / Gluconeogenesis; Pentose phosphate pathway; Ubiquinone and other terpenoid-quinone biosynthesis; Tyrosine metabolism; Phenylalanine metabolism; Benzoate degradation; Tryptophan metabolism; Carbon fixation by Calvin cycle; Folate biosynthesis
